Organism: Miscanthus sinensis
Source: MapMan bin assignment (PLAZA 5.0)

Genes assigned to this bin (2):
- Misin08G314200
- Misin07G529300

MapMan bin: RNA processing > RNA modification > tRNA methylation > TRM7-TRM732/TRM734 tRNA cytidine/guanosine-methyltransferase complex > component TRM7
Identifier: 16.5.7.2.1
Parent bin: RNA processing > RNA modification > tRNA methylation > TRM7-TRM732/TRM734 tRNA cytidine/guanosine-methyltransferase complex
